One subsystem of EMBL GEMs Actinoplanes missouriensis 431, a genome-scale metabolic model of Actinoplanes missouriensis 431: 4 reactions and 3 genes.
The model file names no subsystems; reactions are grouped by the subsystem or pathway that their identifiers have in BiGG, VMH, KEGG or MetaCyc, so a group may be only a fragment of its pathway.

- Alpha-D-Galactose 1-phosphate + H+ + UTP <=> Diphosphate + UDPgalactose in the cytosol. Galactose 1 phosphate uridylyltransferase (EC 2.7.7.64), encoded by WP_014440843.1.
- H2O + Raffinose => D-Galactose + Sucrose in the cytosol. Raffinose galactohydrolase (EC 3.2.1.22), encoded by WP_014446588.1.
- H2O + Tryptophanyl-beta-D-glucuronide => D-Glucuronate + H+ + L-Tryptophan in the cytosol. Beta-glucuronidase (tryptophanyl), encoded by WP_014443687.1.
- L-Tryptophan + UDP-D-glucuronate <=> UDP + Tryptophanyl-beta-D-glucuronide in the cytosol. Glucuronosyltransferase (tryptophanyl), no gene assigned.

Subsystem: Galactose metabolism